Organism: Acetobacter pasteurianus. Proteins placed by automatic annotation (unreviewed entries).

Member: methylenetetrahydrofolate reductase (NADH) (EC 1.5.1.54); methylenetetrahydrofolate reductase [NAD(P)H] (EC 1.5.1.20). Genes: APE01nite_11990 (A0A4Y3TU83)
  (6S)-5-methyl-5,6,7,8-tetrahydrofolate + NAD(+) = (6R)-5,10-methylene-5,6,7,8-tetrahydrofolate + NADH + H(+) [RHEA:19821]
Member: methylenetetrahydrofolate dehydrogenase (NADP(+)) (EC 1.5.1.5); methenyltetrahydrofolate cyclohydrolase (EC 3.5.4.9). Genes: folD2 (APE01nite_10620, A0A4Y3TWY9)
  (6R)-5,10-methylene-5,6,7,8-tetrahydrofolate + NADP(+) = (6R)-5,10-methenyltetrahydrofolate + NADPH [RHEA:22812]
  (6R)-5,10-methenyltetrahydrofolate + H2O = (6R)-10-formyltetrahydrofolate + H(+) [RHEA:23700]
Member: methenyltetrahydrofolate cyclohydrolase (EC 3.5.4.9); methylenetetrahydrofolate dehydrogenase (NADP(+)) (EC 1.5.1.5). Genes: folD_1 (APE01nite_15420, A0A4Y3TYE3), folD_2 (APE01nite_18620, A0A4Y3TZD8)
  (6R)-5,10-methenyltetrahydrofolate + H2O = (6R)-10-formyltetrahydrofolate + H(+) [RHEA:23700]
  (6R)-5,10-methylene-5,6,7,8-tetrahydrofolate + NADP(+) = (6R)-5,10-methenyltetrahydrofolate + NADPH [RHEA:22812]
Other members. Genes: APE01nite_15410 (A0A4Y3TVG7)

Pathway: tetrahydrofolate interconversion (one-carbon metabolism) in Acetobacter pasteurianus.
